Pathway: D-Amino acid metabolism - Shewanella avicenniae
KEGG pathway savi00470
Organism: Shewanella avicenniae (Prokaryotes > Bacteria > other Gammaproteobacteria > Shewanella)
The steps and any description are KEGG's general ones. This genome's genes are matched to them by orthology.
Only part of this genome's gene assignments is listed here.
Class: Metabolism > Metabolism of other amino acids

## Reactions
* L-Arginine <=> D-Arginine (R00567, EC 5.1.1.10). Catalysed by amino-acid racemase: JYB87_10625.
* L-Alanine <=> D-Alanine (R00401, EC 5.1.1.1). Catalysed by alanine racemase: alr (JYB87_15795).
* L-Glutamine <=> D-Glutamine (R00579, EC 5.1.1.10). Catalysed by amino-acid racemase: JYB87_10625.
* L-Serine <=> D-Serine (R00589, EC 5.1.1.10). Catalysed by amino-acid racemase: JYB87_10625.
* L-Ornithine <=> D-Ornithine (R00672, EC 5.1.1.10). Catalysed by amino-acid racemase: JYB87_10625.
* L-Cysteine <=> D-Cysteine (R00903, EC 5.1.1.10). Catalysed by amino-acid racemase: JYB87_10625.
* LL-2,6-Diaminoheptanedioate <=> meso-2,6-Diaminoheptanedioate (R02735, EC 5.1.1.7). Catalysed by diaminopimelate epimerase: dapF (JYB87_02135).
* meso-2,6-Diaminoheptanedioate => L-Lysine. meso-2,6-Diaminoheptanedioate <=> L-Lysine + CO2 (R00451, EC 4.1.1.20). Catalysed by diaminopimelate decarboxylase: lysA (JYB87_02130).
* L-Lysine <=> D-Lysine (R00460, EC 5.1.1.10). Catalysed by amino-acid racemase: JYB87_10625.
